L-proline biosynthesis in Emberiza fucata

Class: Amino-acid biosynthesis. Proteins placed by automatic annotation (unreviewed entries).

Sub-pathway: L-glutamate 5-semialdehyde from L-glutamate
Step 2 of 2: glutamate-5-semialdehyde dehydrogenase (EC 1.2.1.41); glutamate 5-kinase (EC 2.7.2.11). Genes: Aldh18a1 (EMBFUC_R03800, A0A7K4VGY7)
  L-glutamate 5-semialdehyde + phosphate + NADP(+) = L-glutamyl 5-phosphate + NADPH + H(+) [RHEA:19541]
  L-glutamate + ATP = L-glutamyl 5-phosphate + ADP [RHEA:14877]

Sub-pathway: L-glutamate 5-semialdehyde from L-ornithine
Step 1 of 1: ornithine aminotransferase (EC 2.6.1.13). Genes: Oat (EMBFUC_R05589, A0A7K4VNF8)
  a 2-oxocarboxylate + L-ornithine = L-glutamate 5-semialdehyde + an L-alpha-amino acid [RHEA:13877]
  L-ornithine + 2-oxoglutarate = L-glutamate 5-semialdehyde + L-glutamate [RHEA:25160]

Sub-pathway: L-proline from L-glutamate 5-semialdehyde
Step 1 of 1: pyrroline-5-carboxylate reductase (EC 1.5.1.2). Genes: Pycr2 (EMBFUC_R00503, A0A7K4VIG6)
  L-proline + NADP(+) = (S)-1-pyrroline-5-carboxylate + NADPH + 2 H(+) [RHEA:14109]
  L-proline + NAD(+) = (S)-1-pyrroline-5-carboxylate + NADH + 2 H(+) [RHEA:14105]
